Ferroptosis
Sus scrofa pathway, WikiPathways WP4313
This pathway was inferred from Homo sapiens pathway WP4313.gpml (WP4313_r142389) with a 94.0% conversion rate.
Classified as: mitochondrial disease pathway; neurodegenerative disease; cell death pathway; ferroptosis pathway; unsaturated fatty acid biosynthetic pathway; epilepsy

Ferroptosis is a type of programmed cell death which is distinct from apoptosis and necrosis, since cell death occurs due to failure of the glutathione-dependent antioxidant defenses in regulating iron. Reactive oxygen species (ROS) are produced from accumulated iron and lipid peroxidation (regulated by GrX4 and 15-LO). 
Ferroptosis is important in several physiological and pathological processes, including cancer cell death, mitochondrial dysfunction induced epilepsy and neurodegenerative disease. Ferroptosis can be induced to treat multiple forms of cancer by inhibiting tumor growth, although the exact mechanism is unknown. Ferroptosis has also been linked to neurodegenerative disease, possibly through increased inflammation caused by release of lipid metabolites.
Description adapted from KEGG and Wikipedia.

Interactions:
- (Sorafenib, Erastin, glutamate, Sulfasalazine) -| SLC3A2:SLC7A11 complex
- glutamate is linked to glutamate (catalysed by SLC3A2:SLC7A11 complex)
- Glutamine is linked to Glutamine
- Glutamine -> glutamate
- glutamate -> GSH
- GSH => GSSG (catalysed by GPX4; PMID 30042655)
- Fe³⁺ -> Fe²⁺ (catalysed by PRNP)
- Fe²⁺ is linked to Fe²⁺ (catalysed by (SLC39A8, SLC39A14))
- Fe²⁺ is linked to Fe²⁺
- Fe²⁺ -> Fe³⁺ (catalysed by (PCBP1, PCBP2))
- Fe²⁺ is linked to Fe²⁺ [mitochondria]
- Fe²⁺ -> Fenton reaction (dashed line)
- Fe²⁺ is linked to Fe²⁺ (catalysed by SLC40A1)
- Fe²⁺ -> Fe³⁺ (catalysed by CP)
- Fe³⁺ binds TF:TFRC complex
- TF:TFRC complex -> Fe³⁺:TF:TFRC complex (dashed line)
- cystine is linked to cystine (catalysed by SLC3A2:SLC7A11 complex)
- cystine => cysteine (Cys) (catalysed by TXNRD1; PMID 30042655)
- cysteine (Cys) => gamma-L-Glutamyl -L-cysteine (catalysed by (GCLC, GCLM); PMID 30042655)
- gamma-L-Glutamyl -L-cysteine -> GSH (catalysed by GSS; PMID 30042655)
- Endosome -> Endosome (dashed line)
- heme -> Fe²⁺ (catalysed by HMOX1)
- PCBP2 binds Fe²⁺
- Methionine -> cysteine (Cys)
- CISD1 (LOC100520401) => Fe²⁺
- CTH catalyses Transsulfuration Pathway
- CBS catalyses Transsulfuration Pathway
- PHKG2 -| Fe²⁺
- HSPB1 -> Fe²⁺
- BACH1 -| (GCLC, GCLM)
- BACH1 -| HMOX1
- BACH1 -| FTH1
- IREB2 -| Fe²⁺
- Fe³⁺ [endosome] => Fe²⁺ [endosome] (catalysed by STEAP3)
- Fe²⁺ [endosome] is linked to Fe²⁺ (catalysed by SLC11A2 [endosome])
- Fe²⁺ [endosome] is linked to Fe²⁺ (catalysed by (SLC39A8, SLC39A14))
- (FTH1, Fe³⁺, FTL) -> (NCOA4, FTH1, Fe³⁺, FTL) (catalysed by (MAP1LC3B, MAP1LC3C, ATG5, MAP1LC3A, ATG7))
- (NCOA4, FTH1, Fe³⁺, FTL) -> Ferritin degradation Released iron (dashed line)
- Ferritin degradation Released iron -> Fenton reaction (dashed line)
- EPI-743 -| ALOX15 (this step inhibits Ferroptosis; PMID 30921410)
- ALOX15 -> [Eicosanoid Metabolism via Lipo Oxygenases (LOX)]
- Acetyl-CoA -> HMG-CoA
- HMG-CoA -> (R)-Mevalonate (catalysed by HMGCR)
- (R)-Mevalonate -> IPP (dashed line)
- (R)-Mevalonate -> CoQ10 (dashed line)
- (R)-Mevalonate -> squalene (catalysed by FDFT1; dashed line)
- IPP -> GPX4 (also taking part, side not shown in the drawing: Se; dashed line)
- CoQ10 -| ROS (hydrogen peroxide, hydroxyl radical)
- ROS (hydrogen peroxide, hydroxyl radical) -> Ferroptosis (dashed line)
- squalene -| ROS (hydrogen peroxide, hydroxyl radical)
- PUFA => PUFA-OOH (catalysed by ALOX15; PMID 30110365)
- PUFA-OOH is linked to PE-AA-O-OH/ PE-AdA-O-OH
- PUFA-OOH => PUFA-OH (catalysed by GPX4; PMID 30110365)
- PE-AA-O-OH/ PE-AdA-O-OH => PE-AA-OH/ PE-AdA-OH (catalysed by GPX4; PMID 30042655)
- PE-AA-O-OH/ PE-AdA-O-OH -> Fenton reaction (dashed line)
- PE-AA-O-OH/ PE-AdA-O-OH -> ROS (hydrogen peroxide, hydroxyl radical)
- PUFA-OH is linked to PE-AA-OH/ PE-AdA-OH
- RSL3 -| GPX4 (PMID 30042655)
- Erastin -> Fe²⁺ (dashed line)
- Erastin -> (VDAC2, VDAC3) (dashed line)
- Erastin -> GP91-PHOX (CYBB) [mitochondria] (dashed line)
- (VDAC2, VDAC3) -> ROS (hydrogen peroxide, hydroxyl radical) (dashed line)
- GP91-PHOX (CYBB) [mitochondria] -> ROS (hydrogen peroxide, hydroxyl radical) (dashed line)
- FIN56 -| GPX4
- FIN56 stimulates FDFT1
- AIFM2 [mitochondria] stimulates COQ2
- COQ2 stimulates CoQ10
- Vitamin E -| ALOX15
- TP53 drives transcription or translation of (SAT1, SAT2)
- (SAT1, SAT2) -> ALOX15 (dashed line)
- (NOX1, GP91-PHOX (CYBB), DPP4, NOX4) stimulates ROS (hydrogen peroxide, hydroxyl radical)
- GCH1 stimulates BH4
- BH4 -| Ferroptosis
- AIFM2 stimulates (CHMP5, CHMP6)
- (CHMP5, CHMP6) stimulates ESCRT-III
- ESCRT-III -| Ferroptosis
- Arachidonate -> Arachidonyl-CoA (catalysed by (ACSL1, ACSL3, ACSL4, ACSL6, ACSL5))
- Arachidonyl-CoA -> PE-AA/ PE-AdA (also taking part, side not shown in the drawing: LysoPE; catalysed by LPCAT3)
- PE-AA/ PE-AdA -> PE-AA-O-OH/ PE-AdA-O-OH (catalysed by ALOX15, POR)
- CoA -> Arachidonyl-CoA (catalysed by (ACSL1, ACSL3, ACSL4, ACSL6, ACSL5))
- (AKR1C1, AKR1C3, AKR1C2) -| Ferroptosis

Also drawn, without a connecting line: SLC1A5:SLC38A1 complex

Genes and proteins (64): CHMP5, COQ2, PCBP1, FDFT1, AKR1C1, ACSL1, PHKG2, STEAP3, AIFM2, POR, VDAC2, PRNP, CHMP6, TF, TXNRD1, NOX1, ALOX15, MAP1LC3B, AKR1C3, GCLC, CYBB, SLC3A2, FTMT, IREB2, LOC100520401, MAP1LC3C, GCH1, SLC39A8, HSPB1, HMGCR, ATG5, HMOX1, PCBP2, CTH, DPP4, CBS, BACH1, FTH1, TFRC, NOX4, GPX4, SLC39A14, SLC40A1, SLC7A11, GCLM, GSS, SAT1, SAT2, TP53, LPCAT3, ACSL3, ACSL4, ACSL6, ACSL5, CP, FTL, NCOA4, MAP1LC3A, ATG7, SLC11A2, VDAC3, SLC1A5, SLC38A1, AKR1C2

Metabolites: PE-AA/ PE-AdA, Sorafenib, GSH, Arachidonate, CoA, Vitamin E, heme, FIN56, Methionine, RSL3, Erastin, PE-AA-OH/ PE-AdA-OH, Fe³⁺, Arachidonyl-CoA, hydrogen peroxide, HMG-CoA, BH4, Se, squalene, LysoPE, Fe²⁺, CoQ10, hydroxyl radical, (R)-Mevalonate, Acetyl-CoA, glutamate, Glutamine, EPI-743, PUFA, IPP, gamma-L-Glutamyl -L-cysteine, Sulfasalazine, cystine, cysteine (Cys), GSSG, PE-AA-O-OH/ PE-AdA-O-OH, PUFA-OOH, PUFA-OH

Linked pathways: Terpenoid backbone biosynthesis; Eicosanoid Metabolism via Lipo Oxygenases (LOX)
Diagram labels: (Non-TF bound iron); System Xc-; Iron storage; Mitochondria; Autolysome
Notes on components:
- ALOX15: aka 15-lipoxygenase (EC 1.13.11.33); ALOX15
- EPI-743: aka vatiquinone (α-tocotrienol quinone)
- PUFA: aka Poly Unsaturated Fatty Acid
- PUFA-OOH: aka Poly Unsaturated Fatty Acid
- PUFA-OH: aka Poly Unsaturated Fatty Acid
Literature for components:
- COQ2: PMID 33043019
- GSH: PMID 30042655
- FDFT1: PMID 33268902
- Vitamin E: PMID 30042655
- FIN56: PMID 33268902
- PHKG2: PMID 30925886
- AIFM2: PMID 33043019
- RSL3: PMID 30042655
- POR: PMID 33043019
- PE-AA-OH/ PE-AdA-OH: PMID 30042655
- ESCRT-III: PMID 33043019
- TXNRD1: PMID 33495651
- ALOX15: PMID 30110365
- BH4: PMID 33268902
- squalene: PMID 31101865
- IREB2: PMID 32256352
- CISD1 (LOC100520401): PMID 30925886
- GCH1: PMID 33268902
- HSPB1: PMID 32256352
- HMGCR: PMID 33268902
- glutamate: PMID 32015325
- Glutamine: PMID 32015325
- EPI-743: PMID 30921410
- CTH: PMID 33268902
- PUFA: PMID 30110365
- gamma-L-Glutamyl -L-cysteine: PMID 30042655
- CBS: PMID 33268902
- BACH1: PMID 31740582
- FIN56: PMID 32760721
- GPX4: PMID 30042655
- cysteine (Cys): PMID 30042655
- cystine: PMID 30042655
- GSSG: PMID 30042655
- PE-AA-O-OH/ PE-AdA-O-OH: PMID 30042655
- PUFA-OH: PMID 30110365
References:
- Abdalkader M et al. (2018) Targeting Nrf2 to Suppress Ferroptosis and Mitochondrial Dysfunction in Neurodegeneration. Front Neurosci. PMID 30042655
- Li J et al. (2020) Ferroptosis: past, present and future. Cell Death Dis. PMID 32015325
- Tang D et al. (2021) Ferroptosis: molecular mechanisms and health implications. Cell Res. PMID 33268902
- Jiang X et al. (2021) Ferroptosis: mechanisms, biology and role in disease. Nat Rev Mol Cell Biol. PMID 33495651
- Kuang F et al. (2020) Oxidative Damage and Antioxidant Defense in Ferroptosis. Front Cell Dev Biol. PMID 33043019
- Han C et al. (2020) Ferroptosis and Its Potential Role in Human Diseases. Front Pharmacol. PMID 32256352
- Hinman A et al. . PMID 30110365
- Ferroptosis - Homo sapiens (human) https://www.kegg.jp/dbget-bin/www_bget?pathway+hsa04216. KEGG Pathway hsa04216
- Kahn-Kirby AH et al. (2019) Targeting ferroptosis: A novel therapeutic strategy for the treatment of mitochondrial disease-related epilepsy. PLoS One. PMID 30921410
- Shen L et al. (2020) Ferroptosis in Acute Central Nervous System Injuries: The Future Direction? Front Cell Dev Biol. PMID 32760721
- Mou Y et al. (2019) Ferroptosis, a new form of cell death: opportunities and challenges in cancer. J Hematol Oncol. PMID 30925886
- Friedmann Angeli JP et al. . PMID 31101865
- Nishizawa H et al. (2020) Ferroptosis is controlled by the coordinated transcriptional regulation of glutathione and labile iron metabolism by the transcription factor BACH1. J Biol Chem. PMID 31740582